Organism: Helicobacter saguini. Proteins placed by automatic annotation (unreviewed entries).

Sub-pathway: L-proline from L-glutamate 5-semialdehyde
Step 1 of 1: pyrroline-5-carboxylate reductase (EC 1.5.1.2). Genes: proC (LS64_009180, A0A347VNC8)
  L-proline + NAD(+) = (S)-1-pyrroline-5-carboxylate + NADH + 2 H(+) [RHEA:14105]
  L-proline + NADP(+) = (S)-1-pyrroline-5-carboxylate + NADPH + 2 H(+) [RHEA:14109]

Pathway: L-proline biosynthesis (amino-acid biosynthesis) in Helicobacter saguini.
